Organism: Gossypium hirsutum
Source: MapMan bin assignment (PLAZA 5.0)

Genes assigned to this bin (2):
- Gohir.A06G152900
- Gohir.D06G159300

MapMan bin: Nucleotide metabolism > purines > ribonucleotide (RN) anabolism > glycinamide RN transformylase
Identifier: 6.1.1.3
Parent bin: Nucleotide metabolism > purines > ribonucleotide (RN) anabolism
